Organism: Rattus norvegicus (translated from human by orthology)
Evidence: text mining, prediction, high-throughput screens or automatic expansion of pathway diagrams; not curated as such by hand

Text-mined or predicted regulation:
A0A0G2JSI8 regulates transcription of [this gene product] [HTRIdb, ReMap, DoRothEA confidence D; PMID 20610535]
E2f4 regulates transcription of [this gene product] [HTRIdb, PAZAR, DoRothEA confidence D; PMID 17531812]
Transcription factors without a cited paper, each regulates transcription of [this gene product]: A0A0G2JXN7, A0A8I6AMA1, A6HC66, A6HIJ2, A6HTZ6, A6JL60, Arnt, Atf3, Batf, Bcl11a, Bcl6, Brf2, Creb1, Crem, Erg, Esrra, Fosl2, Gtf2b, Jund, Maf, Max, Mef2a, Mef2c, Mnt, Myc, Ncoa2, Ncoa3, Nfic, Nr3c1, Pax5, Pgr, Rela, Relb, Runx3, Satb1, Tcf12, Terf1, Terf2, Usf2, Znf750 [ReMap, DoRothEA confidence D]; A0A8I5ZMQ8, A6IHU9, Egr1, Ets1, Fos, Gata2, Hnf4a, Mitf, Prdm14, Tal1 [PAZAR, DoRothEA confidence D]; A6IHA5 [JASPAR, ReMap, DoRothEA confidence C]; Esr1, Foxa1, Foxp1, Gata3, Tfap2c [PAZAR, ReMap, DoRothEA confidence B]; Runx1, Stat5b, Tcf3 [ARACNe-GTEx, ReMap, DoRothEA confidence C]; Smad3 [HOCOMOCO, ReMap, DoRothEA confidence C]

Target: Pacs1
Identifier: A0A8I5Y5S7